Glyoxylate and dicarboxylate metabolism - Massilia forsythiae
KEGG pathway mfy00630
Organism: Massilia forsythiae (Prokaryotes > Bacteria > Betaproteobacteria > Massilia)
The steps and any description are KEGG's general ones. This genome's genes are matched to them by orthology.
Class: Metabolism > Carbohydrate metabolism

Glyoxylate cycle (module M00012, complete in this genome)
1) Acetyl-CoA + Oxaloacetate <=> Citrate. Citrate + CoA <=> Acetyl-CoA + H2O + Oxaloacetate (R00351, EC 2.3.3.1). Catalysed by citrate synthase: gltA (HH212_15255).
2) Citrate <=> cis-Aconitate. Citrate <=> cis-Aconitate + H2O (R01325, EC 4.2.1.3). Catalysed by aconitate hydratase: acnA (HH212_15205).
3) cis-Aconitate <=> Isocitrate. Isocitrate <=> cis-Aconitate + H2O (R01900, EC 4.2.1.3). Catalysed by aconitate hydratase: acnA.
4) Isocitrate => Glyoxylate. Isocitrate <=> Succinate + Glyoxylate (R00479, EC 4.1.3.1). Catalysed by isocitrate/methylisocitrate lyase: aceA (HH212_16805).
5) Acetyl-CoA + Glyoxylate <=> (S)-Malate. (S)-Malate + CoA <=> Acetyl-CoA + H2O + Glyoxylate (R00472, EC 2.3.3.9). Catalysed by malate synthase: HH212_23030.
6) (S)-Malate <=> Oxaloacetate. (S)-Malate + NAD+ <=> Oxaloacetate + NADH + H+ (R00342, EC 1.1.1.37). Catalysed by malate dehydrogenase: HH212_15220, HH212_26800.

Photorespiration (module M00532, partly present)
1) D-Ribulose 1,5-bisphosphate => 2-Phosphoglycolate + 3-Phospho-D-glycerate. Reaction R03140. No gene is listed for this step.
2) 2-Phosphoglycolate => Glycolate. 2-Phosphoglycolate + H2O <=> Glycolate + Orthophosphate (R01334, EC 3.1.3.18). Catalysed by phosphoglycolate phosphatase: HH212_13355, HH212_04860, HH212_09430.
3) Glycolate + Oxygen <=> Glyoxylate + Hydrogen peroxide (R00475, EC 1.1.3.15). Catalysed by glycolate dehydrogenase FAD-linked subunit: HH212_04015; glycolate dehydrogenase FAD-binding subunit: glcE (HH212_04010); glycolate dehydrogenase iron-sulfur subunit: glcF (HH212_04005).
4) Hydrogen peroxide => Oxygen. 2 Hydrogen peroxide <=> Oxygen + 2 H2O (R00009, EC 1.11.1.6). Catalysed by catalase: HH212_18250, HH212_21275, HH212_04450, HH212_05000, HH212_05390, HH212_09150.
5) From the product of step 3: Glyoxylate + L-Glutamate => 2-Oxoglutarate + Glycine. Glycine + 2-Oxoglutarate <=> Glyoxylate + L-Glutamate (R00372, EC 2.6.1.44). Catalysed by alanine-glyoxylate transaminase / serine-glyoxylate transaminase / serine-pyruvate transaminase: HH212_22510.
Alternative to step 5: Glyoxylate => Glycine. L-Alanine + Glyoxylate <=> Pyruvate + Glycine (R00369, EC 2.6.1.44). Catalysed by alanine-glyoxylate transaminase / serine-glyoxylate transaminase / serine-pyruvate transaminase: HH212_22510.
6) Glycine => L-Serine. 5,10-Methylenetetrahydrofolate + Glycine + H2O <=> Tetrahydrofolate + L-Serine (R00945, EC 2.1.2.1). Catalysed by glycine hydroxymethyltransferase: HH212_00355.
7) L-Serine + Glyoxylate <=> Hydroxypyruvate + Glycine (R00588, EC 2.6.1.45). Catalysed by alanine-glyoxylate transaminase / serine-glyoxylate transaminase / serine-pyruvate transaminase: HH212_22510.
8) Hydroxypyruvate => D-Glycerate. D-Glycerate + NAD+ <=> Hydroxypyruvate + NADH + H+ (R01388, EC 1.1.1.29, 1.1.1.81). Catalysed by glycerate dehydrogenase: HH212_24130; glyoxylate/hydroxypyruvate reductase: HH212_08525. Alternatively: D-Glycerate + NADP+ <=> Hydroxypyruvate + NADPH + H+ (R01392, EC 1.1.1.79, 1.1.1.81). Catalysed by glyoxylate/hydroxypyruvate reductase: HH212_08525.
9) D-Glycerate => 3-Phospho-D-glycerate. Reaction R01514. No gene is listed for this step.
10) From the product of step 7: Glycine => Ammonia. Glycine + Tetrahydrofolate + NAD+ <=> 5,10-Methylenetetrahydrofolate + Ammonia + CO2 + NADH + H+ (R01221, EC 1.4.1.27). Catalysed by glycine cleavage system P protein (glycine dehydrogenase): gcvP (HH212_18215); dihydrolipoyl dehydrogenase: lpdA (HH212_12890), lpdA (HH212_15370), HH212_21105, HH212_08915; glycine cleavage system T protein (aminomethyltransferase): gcvT (HH212_18225); glycine cleavage system H protein: gcvH (HH212_18220).

Further reactions
Acetyl-CoA => Acetoacetyl-CoA. 2 Acetyl-CoA <=> CoA + Acetoacetyl-CoA (R00238, EC 2.3.1.9). Catalysed by acetyl-CoA C-acetyltransferase: HH212_07730, HH212_08665.
Acetoacetyl-CoA => (R)-3-Hydroxybutanoyl-CoA. (R)-3-Hydroxybutanoyl-CoA + NADP+ <=> Acetoacetyl-CoA + NADPH + H+ (R01977, EC 1.1.1.36). Catalysed by acetoacetyl-CoA reductase: phbB (HH212_25890), phbB (HH212_07725).
Formate <=> CO2. Formate + NAD+ <=> H+ + CO2 + NADH (R00519, EC 1.17.1.9). Catalysed by formate dehydrogenase major subunit: fdhF (HH212_08455), fdnG (HH212_21860); formate dehydrogenase iron-sulfur subunit: fdxH (HH212_21865), HH212_08460; formate dehydrogenase subunit delta: HH212_08450; formate dehydrogenase subunit gamma: HH212_21870, HH212_08465.
Glycolate <=> Glyoxylate. Glycolate + NADP+ <=> Glyoxylate + NADPH + H+ (R00465, EC 1.1.1.79). Catalysed by glyoxylate/hydroxypyruvate reductase: HH212_08525.
Glycolate => Glyoxylate. Glycolate + Acceptor <=> Glyoxylate + Reduced acceptor (R00476, EC 1.1.99.14). Catalysed by glycolate dehydrogenase FAD-linked subunit: HH212_04015; glycolate dehydrogenase FAD-binding subunit: glcE; glycolate dehydrogenase iron-sulfur subunit: glcF.
Glycolate <=> Glyoxylate. Glycolate + NAD+ <=> Glyoxylate + NADH + H+ (R00717, EC 1.1.1.29). Catalysed by glycerate dehydrogenase: HH212_24130.
L-Glutamate => L-Glutamine. ATP + L-Glutamate + Ammonia <=> ADP + Orthophosphate + L-Glutamine (R00253, EC 6.3.1.2). Catalysed by glutamine synthetase: glnA (HH212_02755), HH212_10570, HH212_10595.
Hydroxypyruvate <=> 2-Hydroxy-3-oxopropanoate (R01394, EC 5.3.1.22). Catalysed by hydroxypyruvate isomerase: HH212_25875.
D-Glycerate <=> 2-Hydroxy-3-oxopropanoate. D-Glycerate + NAD+ <=> 2-Hydroxy-3-oxopropanoate + NADH + H+ (R01745, EC 1.1.1.60). Catalysed by 2-hydroxy-3-oxopropionate reductase: HH212_09750.
D-Glycerate <=> 2-Hydroxy-3-oxopropanoate. D-Glycerate + NADP+ <=> 2-Hydroxy-3-oxopropanoate + NADPH + H+ (R01747, EC 1.1.1.60). Catalysed by 2-hydroxy-3-oxopropionate reductase: HH212_09750.
D-Glycerate => 2-Phospho-D-glycerate. D-Glycerate + ATP <=> 2-Phospho-D-glycerate + ADP (R08572, EC 2.7.1.165). Catalysed by glycerate 2-kinase: HH212_23535.
Acetate => Acetyl-CoA. ATP + Acetate + CoA <=> AMP + Diphosphate + Acetyl-CoA (R00235, EC 6.2.1.1). Catalysed by acetyl-CoA synthetase: HH212_17690, acs (HH212_02160).
4-Hydroxy-2-oxoglutarate <=> Pyruvate + Glyoxylate (R00470, EC 4.1.3.42). Catalysed by 2-dehydro-3-deoxyphosphogluconate aldolase / (4S)-4-hydroxy-2-oxoglutarate aldolase: eda (HH212_14085).
N-Formylderivatives => Formate. N-Formyl-L-glutamate + H2O <=> Formate + L-Glutamate (R00525, EC 3.5.1.68). Catalysed by N-formylglutamate deformylase: hutG (HH212_11115).
N-Formylderivatives => Formate. 10-Formyltetrahydrofolate + H2O <=> Formate + Tetrahydrofolate (R00944, EC 3.5.1.10). Catalysed by formyltetrahydrofolate deformylase: purU (HH212_25800).
meso-Tartaric acid <=> 2-Hydroxy-3-oxosuccinate. meso-Tartaric acid + NAD+ <=> 2-Hydroxy-3-oxosuccinate + NADH + H+ (R02545, EC 1.1.1.93). Catalysed by tartrate dehydrogenase/decarboxylase / D-malate dehydrogenase: HH212_23625, HH212_04670.
(R,R)-Tartaric acid <=> 2-Hydroxy-3-oxosuccinate. (R,R)-Tartaric acid + NAD+ <=> 2-Hydroxy-3-oxosuccinate + NADH + H+ (R06180, EC 1.1.1.93). Catalysed by tartrate dehydrogenase/decarboxylase / D-malate dehydrogenase: HH212_23625, HH212_04670.

Compounds on the reference map, across all species
Oxygen; CO2; Ammonia; Pyruvate; Acetyl-CoA; L-Glutamate; 2-Oxoglutarate; Hydrogen peroxide; Acetate; Oxaloacetate; Glycine; Succinate; Glyoxylate; Formate; L-Glutamine; L-Serine; Succinyl-CoA; Propanoyl-CoA; Glycerone phosphate; Butanoyl-CoA; (S)-Malate; Citrate; Glycolate; Hydroxypyruvate; 3-Phospho-D-glycerate; Oxalate; D-Glycerate; Glycolaldehyde; Isocitrate; Oxalyl-CoA; Acetoacetyl-CoA; cis-Aconitate; meso-Tartaric acid; 2-Phospho-D-glycerate; (S)-Methylmalonyl-CoA; Formyl-CoA; Crotonoyl-CoA; Pentanoyl-CoA; (R,R)-Tartaric acid; Dihydroxyfumarate; 2-Phosphoglycolate; 4-Hydroxy-2-oxoglutarate; 2-Hydroxy-3-oxopropanoate; D-Ribulose 1,5-bisphosphate; (R)-Methylmalonyl-CoA; Ethylene glycol; Mesaconate; 3-Ethylmalate; 3-Oxalomalate; 3-Propylmalate; Formyl phosphate; 2-Hydroxy-3-oxoadipate; 2-Hydroxy-3-oxosuccinate; trans-2,3-Epoxysuccinate; (R)-3-Hydroxybutanoyl-CoA; L-threo-3-Methylaspartate; L-Malyl-CoA; L-erythro-3-Methylmalyl-CoA; 2-Methylfumaryl-CoA; N-Formylderivatives; (2S)-Ethylmalonyl-CoA; (2S)-Methylsuccinyl-CoA; (2R)-Ethylmalonyl-CoA; D-Ribulose 1-phosphate

Modules complete in this genome
Glyoxylate cycle (M00012)
Glycine cleavage system (M00621)

Related pathways
Glycolysis / Gluconeogenesis; Citrate cycle (TCA cycle); Pentose phosphate pathway; Ascorbate and aldarate metabolism; Fatty acid degradation; Purine metabolism; Alanine, aspartate and glutamate metabolism; Glycine, serine and threonine metabolism; Pyruvate metabolism; Carbon fixation by Calvin cycle; Vitamin B6 metabolism; Nitrogen metabolism
